Reactions with no subsystem in Muribaculaceae bacterium sp6 (metagenomic species pangenome msp_0199) (part 2 of 3)
Subsystem of Gut microbiome atlas model msp_0199, a genome-scale metabolic model of Muribaculaceae bacterium sp6 (metagenomic species pangenome msp_0199). It holds 501 reactions.

156. anteisoheptadecanoyl-CDPdiacylglycerol-serine O-phosphatidyltransferase (rxn10227), EC 2.7.8.8
   L-Serine + CDP-1,2-dianteisoheptadecanoylglycerol → CMP + H+ + Dianteisoheptadecanoylphosphatidylserine  (cytosol)

157. isotetradecanoyl-phosphatidate cytidylyltransferase (rxn10222), EC 2.7.7.41
   CTP + 1,2-diisotetradecanoyl-sn-glycerol 3-phosphate ⇌ PPi + CDP-1,2-diisotetradecanoylglycerol  (cytosol)

158. isotetradecanoyl-CDPdiacylglycerol-serine O-phosphatidyltransferase (rxn10228), EC 2.7.8.8
   L-Serine + CDP-1,2-diisotetradecanoylglycerol → CMP + H+ + Diisotetradecanoylphosphatidylserine  (cytosol)

159. isopentadecanoyl-phosphatidate cytidylyltransferase (rxn10223), EC 2.7.7.41
   CTP + 1,2-diisopentadecanoyl-sn-glycerol 3-phosphate ⇌ PPi + CDP-1,2-diisopentadecanoylglycerol  (cytosol)

160. isopentadecanoyl-CDPdiacylglycerol-serine O-phosphatidyltransferase (rxn10229), EC 2.7.8.8
   L-Serine + CDP-1,2-diisopentadecanoylglycerol → CMP + H+ + Diisopentadecanoylphosphatidylserine  (cytosol)

161. anteisopentadecanoyl-phosphatidate cytidylyltransferase (rxn10224), EC 2.7.7.41
   CTP + 1,2-dianteisopentadecanoyl-sn-glycerol 3-phosphate ⇌ PPi + CDP-1,2-dianteisopentadecanoylglycerol  (cytosol)

162. anteisopentadecanoyl-CDPdiacylglycerol-serine O-phosphatidyltransferase (rxn10230), EC 2.7.8.8
   L-Serine + CDP-1,2-dianteisopentadecanoylglycerol → CMP + H+ + Dianteisopentadecanoylphosphatidylserine  (cytosol)

163. isohexadecanoyl-phosphatidate cytidylyltransferase (rxn10225), EC 2.7.7.41
   CTP + 1,2-diisohexadecanoyl-sn-glycerol 3-phosphate ⇌ PPi + CDP-1,2-diisohexadecanoylglycerol  (cytosol)

164. isohexadecanoyl-CDPdiacylglycerol-serine O-phosphatidyltransferase (rxn10231), EC 2.7.8.8
   L-Serine + CDP-1,2-diisohexadecanoylglycerol → CMP + H+ + Diisohexadecanoylphosphatidylserine  (cytosol)

165. D-Glucose-6-phosphate ketol-isomerase (rxn00558), EC 5.3.1.9
   D-glucose-6-phosphate ⇌ D-fructose-6-phosphate  (cytosol)

166. D-Mannose-6-phosphate ketol-isomerase (rxn00559), EC 5.3.1.8
   D-mannose-6-phosphate ⇌ D-fructose-6-phosphate  (cytosol)

167. trans-1,2-dihydrobenzene-1,2-diol:NADP+ oxidoreductase (rxn00585), EC 1.3.1.20
   NADP + trans-1,2-Dihydrobenzene-1,2-diol → NADPH + H+ + Catechol  (cytosol)

168. 1L-myo-Inositol-1-phosphate lyase (isomerizing) (rxn00609), EC 5.5.1.4
   Inositol 1-phosphate ⇌ D-glucose-6-phosphate  (cytosol)

169. Glycerophosphodiester glycerophosphohydrolase (rxn00622), EC 3.1.4.46
   H2O + Glycerophosphodiester → Alcohol + Glycerol-3-phosphate  (cytosol)

170. thiol-containing-reductant:hydroperoxide oxidoreductase (rxn12013), EC 1.11.1.15
   H2O + Alcohol + R-S-S-R → 2 RSH + ROOH  (cytosol)

171. thiol-containing-reductant:hydroperoxide oxidoreductase (rxn07199), EC 1.11.1.15
   2 RSH + ROOH ⇌ H2O + ROH + R-S-S-R  (cytosol)

172. Glycerone phosphate phosphohydrolase (alkaline optimum) (rxn00743), EC 3.1.3.1
   H2O + Glycerone-phosphate → Phosphate + H+ + Glycerone  (cytosol)

173. Dethiobiotin:sulfur sulfurtransferase (rxn00796), EC 2.8.1.6
   2 S + Dethiobiotin → BIOT + H2S  (cytosol)

174. Biotin:apo-[acetyl-CoA:carbondioxide ligase (ADP-forming)] ligase (rxn06726), EC 6.3.4.15
   ATP + H+ + BIOT + Apo-[acetyl-CoA carboxylase] → PPi + AMP + Holo-[acetyl-CoA carboxylase]  (cytosol)

175. protein N6-(octanoyl)lysine:sulfur sulfurtransferase (rxn07581), EC 2.8.1.8
   2 S-Adenosyl-L-methionine + 2 H2S + Protein N6-(octanoyl)lysine → 2 L-Methionine + 2 5'-Deoxyadenosine + Protein N6-(lipoyl)lysine  (cytosol)

176. Formate acetyltransferase-glycine (rxn06768), EC 1.97.1.4
   S-Adenosyl-L-methionine + Dihydroflavodoxin + [Formate C-acetyltransferase]-glycine ⇌ L-Methionine + 5'-Deoxyadenosine + Flavodoxin semiquinone + [Formate C-acetyltransferase]-glycin-2-yl radical  (cytosol)

177. sn-Glycero-3-phospho-1-inositol glycerophosphohydrolase (rxn00889), EC 3.1.4.44, 3.1.4.46
   H2O + sn-glycero-3-Phospho-1-inositol → Glycerol-3-phosphate + L-Inositol  (cytosol)

178. Phenol sulfate sulfohydrolase (rxn00925), EC 3.1.6.1
   H2O + Arylsulfate → Sulfate + H+ + Phenol  (cytosol)

179. Sulfate adenyltransferase (rxn09240), EC 2.7.7.4
   H2O + ATP + GTP + Sulfate → Phosphate + PPi + GDP + APS  (cytosol)

180. APSPTi (rxn05256), EC 1.8.4.10
   APS + trdrd → AMP + Sulfite + trdox  (cytosol)

181. S-(5-deoxy-D-ribos-5-yl)-L-homocysteine homocysteine-lyase (rxn00955), EC 4.4.1.21
   H2O + S-Ribosylhomocysteine → D-Ribose + Homocysteine  (cytosol)

182. N-D-ribosylpurine ribohydrolase (rxn01683), EC 3.2.2.1
   H2O + Nebularine ⇌ D-Ribose + Purine  (cytosol)

183. Purine nucleoside:orthophosphate ribosyltransferase (rxn01684), EC 2.4.2.1
   Phosphate + H+ + Nebularine ⇌ Purine + Ribose 1-phosphate  (cytosol)

184. citrate hydro-lyase (rxn00973), EC 4.2.1.3
   Citrate ⇌ Isocitrate  (cytosol)

185. Lactose 6-phosphate galactohydrolase (rxn01228), EC 3.2.1.23
   H2O + Lactose-6-phosphate → Phosphate + H+ + LACT  (cytosol)

186. Lactose galactohydrolase (rxn00816), EC 3.2.1.108, 3.2.1.23
   H2O + LACT → D-Glucose + Galactose  (cytosol)

187. Amylomaltase (maltohexaose) (rxn08129), EC 2.4.1.25
   Maltose + Maltohexaose ⇌ D-Glucose + Maltoheptaose  (cytosol)

188. Glucokinase (rxn09502), EC 2.7.1.2
   ATP + D-Glucose → ADP + beta-D-Glucose 6-phosphate  (cytosol)

189. beta-glucosidase (methyl-alpha-D-glucoside) (rxn09978), EC 3.2.1.21
   H2O + alpha-Methyl-D-glucoside ⇌ D-Glucose + Methanol  (cytosol)

190. beta-glucosidase (rxn09979), EC 3.2.1.21
   H2O + beta-Methylglucoside ⇌ D-Glucose + Methanol  (cytosol)

191. Protein-L-glutamate-O4-methyl-ester acylhydrolase (rxn06196), EC 3.1.1.61
   H2O + Protein glutamate methyl ester ⇌ H+ + Methanol + Protein glutamate  (cytosol)

192. S-Adenosyl-L-methionine:protein-L-glutamate O-methyltransferase (rxn06195), EC 2.1.1.80
   S-Adenosyl-L-methionine + Protein glutamate → S-Adenosyl-homocysteine + Protein glutamate methyl ester  (cytosol)

193. aldose-1-epimerase (rxn08582), EC 5.1.3.3
   beta D-Galactose ⇌ Galactose  (cytosol)

194. N-Acyl-O-acetylneuraminate O-acetylesterase (rxn01321), EC 3.1.1.53
   H2O + N-Acetyl-O-acetylneuraminate → Acetate + H+ + Neu5Ac  (cytosol)

195. 3-Hydroxy-2-methylpropanoate:NAD+ oxidoreductase (rxn01480), EC 1.1.1.31, 1.1.1.35
   NADH + H+ + 3-Oxo-2-methylpropanoate → NAD + 3-Hydroxyisobutyrate  (cytosol)

196. Pyrimidine-5'-nucleotide phosphoribo(deoxyribo)hydrolase (rxn01562), EC 3.2.2.10
   H2O + Pyrimidine 5'-nucleotide → 3 H+ + ribose-5-phosphate + Pyrimidine  (cytosol)

197. N-D-Ribosylpyrimidine ribohydrolase (rxn01563), EC 3.2.2.8
   H2O + N-D-Ribosylpyrimidine → H+ + D-Ribose + Pyrimidine  (cytosol)

198. NTP phosphohydrolase (rxn01666), EC 3.6.1.15
   H2O + NTP → Phosphate + H+ + NDP  (cytosol)

199. Shikimate:NADP+ 5-oxidoreductase (rxn01741), EC 1.1.1.25
   NADPH + H+ + 5-Dehydroshikimate → NADP + Shikimate  (cytosol)

200. L-Arabinono-1,5-lactone lactonohydrolase (rxn01829), EC 3.1.1.17
   H2O + L-Arabinono-1,5-lactone → H+ + L-Arabinonate  (cytosol)

201. D-O-Phosphoserine phosphohydrolase (rxn02046), EC 3.1.3.3
   H2O + D-O-Phosphoserine → Phosphate + H+ + D-Serine  (cytosol)

202. dTDPglucose 4-epimerase (rxn02138), EC 5.1.3.2
   dTDPglucose ⇌ dTDP-galactose  (cytosol)

203. 2-Acetolactate methylmutase (rxn02187), EC 5.4.99.3, 1.1.1.86
   2-Oxo-3-hydroxyisovalerate → ALCTT  (cytosol)

204. 3'-Ribonucleotide phosphohydrolase (rxn02195), EC 3.1.3.6
   H2O + 3'-Ribonucleotide → Phosphate + H+ + Ribonucleoside  (cytosol)

205. Nucleoside-2',3'-cyclic-phosphate 3'-nucleotidohydrolase (rxn02454), EC 3.1.4.16
   H2O + 2',3'-Cyclic nucleotide → Nucleoside 3'-phosphate  (cytosol)

206. Galactosylglycerol galactohydrolase (rxn02581), EC 3.2.1.23
   H2O + Galactosylglycerol → Glycerol + Galactose  (cytosol)

207. L-Glutaminyl-peptide gamma-gluramyltransferase (cyclizing) (rxn02849), EC 2.3.2.5
   H+ + L-Glutaminyl-peptide → NH3 + 5-Oxoprolyl-peptide  (cytosol)

208. N-Acetylmuramoyl-Ala amidohydrolase (rxn02875), EC 3.5.1.28
   H2O + N-Acetylmuramoyl-Ala ⇌ L-Alanine + N-Acetyl-D-muramoate  (cytosol)

209. N-Acetylmuramoyl-Ala amidohydrolase (rxn14346), EC 3.5.1.28
   H2O + N-Acetylmuramoyl-Ala ⇌ L-Alanine + N-Acetylmuramate  (cytosol)

210. O-Succinylbenzoyl-CoA 1,4-dihydroxy-2-naphthoate-lyase (rxn02898), EC 4.1.3.36
   Succinylbenzoyl-CoA → CoA + 1-4-Dihydroxy-2-naphthoate  (cytosol)

211. Trihexosylceramide N-acetylhexosaminohydrolase (rxn02922), EC 3.2.1.52
   H2O + Globoside → N-Acetyl-D-chondrosamine + Trihexosylceramide  (cytosol)

212. (S)-4-Amino-5-oxopentanoate:NADP+ 5-oxidoreductase (rxn02990), EC 1.2.1.41
   NADP + Phosphate + L-Glutamate1-semialdehyde ⇌ NADPH + L-Glutamyl 1-phosphate  (cytosol)

213. Glycodeoxycholate amidohydrolase (rxn03094), EC 3.5.1.24
   H2O + Glycodeoxycholate ⇌ Glycine + Deoxycholate  (cytosol)

214. aminopeptidase (pro-gly) (rxn08133), EC 3.4.11.2
   H2O + L-Prolinylglycine ⇌ Glycine + L-Proline  (cytosol)

215. thiazole phosphate synthesis (xylulose 5-phosphate), yeast-specific (rxn09631)
   Glycine + H+ + L-Cysteine + D-Xylulose5-phosphate + O-Acetyl-L-homoserine → 3 H2O + CO2 + NH3 + Pyruvate + Acetate + GABA + 4-Methyl-5--2-phosphoethyl-thiazole  (cytosol)

216. proline oxidase (rxn13741), EC 1.5.1.2
   L-Proline + Ubiquinone-8 → H+ + 1-Pyrroline-5-carboxylate + Ubiquinol-8  (cytosol)

217. Taurodeoxycholate amidohydrolase (rxn03095), EC 3.5.1.24
   H2O + Taurodeoxycholate ⇌ Taurine + Deoxycholate  (cytosol)

218. UDPgalactose:beta-D-galactosyl-1,4-N-acetyl-D-glucosamine (rxn03123), EC 2.4.1.87
   UDP-galactose + N-Acetyllactosamine ⇌ UDP + alpha-D-Galactosyl-1,3-beta-D-galactosyl-1,4-N-acetyl-D-glucosamine  (cytosol)

219. rxn03129, EC 1.3.99.-
   FADH2 + 3alpha,7alpha-Dihydroxy-5beta-cholest-24-enoyl-CoA → FAD + 3alpha,7alpha-Dihydroxy-5beta-cholestanoyl-CoA  (cytosol)

220. rxn03148, EC 1.3.99.-
   FADH2 + 3alpha,7alpha,12alpha-Trihydroxy-5beta-cholest-24-enoyl-CoA → FAD + 3alpha,7alpha,12alpha-Trihydroxy-5beta-cholestanoyl-CoA  (cytosol)

221. UDPgalactose:beta-D-galactosyl-beta-1,4-N-acetyl-D-glucosaminyl- (rxn03158), EC 2.4.1.87
   UDP-galactose + beta-D-Galactosyl-beta-1,4-N-acetyl-D-glucosaminylglycopeptide ⇌ UDP + alpha-D-Galactosyl-1,3-D-galactosylbeta-1,4-N-acetyglucosaminyl- glycopeptide  (cytosol)

222. ATP:L-methione S-adenosyltransferase (rxn03264), EC 2.5.1.6
   H2O + ATP + Selenomethionine ⇌ Phosphate + PPi + Se-Adenosylselenomethionine  (cytosol)

223. dTDP-6-deoxy-L-mannose:NADP+ 4-oxidoreductase (rxn03269), EC 1.1.1.133
   NADPH + H+ + GDP-4-oxo-L-rhamnose → NADP + GDP-L-rhamnose  (cytosol)

224. rxn03282, EC 1.1.1.1
   NAD + 5beta-Cholestane-3alpha,7alpha,26-triol ⇌ NADH + H+ + 3alpha,7alpha-Dihydroxy-5beta-cholestan-26-al  (cytosol)

225. ATP:adenylylsulfate 3'-phosphotransferase (rxn03372), EC 2.7.1.25
   ATP + Adenylylselenate ⇌ ADP + H+ + 3'-Phosphoadenylylselenate  (cytosol)

226. Undecaprenyl-diphospho-N-acetylmuramoyl-(N-acetylglucosamine)- (rxn03409), EC 6.3.1.2
   ATP + NH3 + Undecaprenyl-diphospho-N-acetylmuramoyl--N-acetylglucosamine-L-ala-D-glu-meso-2-6-diaminopimeloyl-D-ala-D-ala → ADP + Phosphate + H+ + Undecaprenyl-diphospho-N-acetylmuramoyl-(N-acetylglucosamine)-L-alanyl-D-glutaminyl-meso-2,6-diaminopimeloyl-D-alanyl-D-alanine  (cytosol)

227. Gal-beta1->3GalNAc-beta1->4Gal-beta1->4Glc-beta1->1'Cer (rxn03462), EC 3.2.1.23
   H2O + GA1 → Galactose + GA2  (cytosol)

228. beta-D-Galactosyl-1,4-beta-D-glucosylceramide (rxn02495), EC 3.2.1.52
   H2O + GA2 → N-Acetyl-D-chondrosamine + LacCer  (cytosol)

229. Acylneuraminyl hydrolase (rxn03465), EC 3.2.1.18
   H2O + GQ1 → Neu5Ac + GT1b  (cytosol)

230. rxn03467, EC 3.2.1.18
   H2O + GT1b → Neu5Ac + GD1b  (cytosol)

231. rxn03548, EC 1.1.1.1
   trans-3-Chloro-2-propene-1-ol → 2 H+ + 3-Chloroallyl aldehyde  (cytosol)

232. rxn03549, EC 1.1.1.1
   cis-3-Chloro-2-propene-1-ol → 2 H+ + 3-Chloroallyl aldehyde  (cytosol)

233. 2-Hydroxy-5-methyl-cis,cis-muconic semialdehyde formylhydrolase (rxn03608), EC 3.7.1.9
   H2O + 2-Hydroxy-5-methyl-cis,cis-muconic semialdehyde → Formate + H+ + 2-Oxohex-trans-4-enoate  (cytosol)

234. Formyl-L-methionyl peptide amidohydrolase (rxn06947), EC 3.5.1.88
   H2O + Formyl-L-methionyl peptide ⇌ Formate + H+ + Methionyl peptide  (cytosol)

235. (R)-2-Hydroxyacid:NADP+ oxidoreductase (rxn03964), EC 1.1.1.272
   NADP + (S)-3-Sulfolactate ⇌ NADPH + H+ + 3-Sulfopyruvate  (cytosol)

236. nitric oxide, NAD(P)H2:oxygen oxidoreductase (rxn03990), EC 1.14.12.17
   NADH + 2 O2 + 2 NO → NAD + H+ + 2 Nitrate  (cytosol)

237. nitric oxide, NADPH2:oxygen oxidoreductase (rxn03991), EC 1.14.12.17
   NADPH + 2 O2 + 2 NO → NADP + H+ + 2 Nitrate  (cytosol)

238. L-serine:NADP+ 3-oxidoreductase (rxn04137), EC 1.1.1.276
   NADPH + H+ + 2-Aminomalonate semialdehyde → NADP + L-Serine  (cytosol)

239. Phosphatidylserine syntase (Ecoli) (rxn10111), EC 2.7.8.8
   L-Serine + CDP-diacylglycerol → CMP + phosphatidylserine (Ecoli)  (cytosol)

240. Phosphatidylserine decarboxylase (Ecoli) (rxn10110), EC 4.1.1.65
   H+ + phosphatidylserine (Ecoli) → CO2 + Phosphatidylethanolamine (Ecoli)  (cytosol)

241. rxn04286
   dTDP-4-oxo-6-deoxy-D-glucose ⇌ dTDP-3-oxo-6-deoxy-D-glucose  (cytosol)

242. rxn04866, EC 1.1.1.271
   NADPH + H+ + GDP-4-keto-6-L-deoxygalactose → NADP + GDP-L-fucose  (cytosol)

243. L-iditol:NAD+ 2-oxidoreductase (rxn04943), EC 1.1.1.14
   NADH + H+ + L-Sorbose → NAD + L-Iditol  (cytosol)

244. di-trans,poly-cis-decaprenyl-diphosphate:isopentenyl-diphosphate (rxn05030), EC 2.5.1.31
   Isopentenyldiphosphate + all trans Decaprenyl diphosphate → PPi + Bactoprenyl diphosphate  (cytosol)

245. murein polymerizing transglycosylase 2 (three linked units) (rxn08958)
   Undecaprenyl-diphospho-N-acetylmuramoyl--N-acetylglucosamine-L-ala-D-glu-meso-2-6-diaminopimeloyl-D-ala-D-ala + two linked disacharide pentapeptide murein units (uncrosslinked, middle of chain) ⇌ Bactoprenyl diphosphate + three linked disacharide pentapeptide murein units (uncrosslinked, middle of chain)  (cytosol)

246. murein crosslinking transpeptidase 1A:(A2pm->D-ala) (periplasm) (rxn08889)
   three linked disacharide pentapeptide murein units (uncrosslinked, middle of chain) ⇌ 2 D-Alanine + three disacharide linked murein units (pentapeptide crosslinked tetrapeptide (A2pm->D-ala) tetrapeptide corsslinked tetrapeptide (A2pm->D-ala)) (middle of chain)  (cytosol)

247. murein D,D-carboxypeptidase (murein5px4p) (periplasm) (rxn08890), EC 3.4.16.4
   H2O + two disacharide linked murein units, pentapeptide crosslinked tetrapeptide (A2pm->D-ala) (middle of chain) ⇌ D-Alanine + two disacharide linked murein units, tetrapeptide corsslinked tetrapeptide (A2pm->D-ala) (middle of chain)  (cytosol)

248. murein D,D-carboxypeptidase (murein5px4px4p) (periplasm) (rxn08891), EC 3.4.16.4
   H2O + three disacharide linked murein units (pentapeptide crosslinked tetrapeptide (A2pm->D-ala) tetrapeptide corsslinked tetrapeptide (A2pm->D-ala)) (middle of chain) ⇌ D-Alanine + three disacharide linked murein units (tetrapeptide crosslinked tetrapeptide (A2pm->D-ala) & tetrapeptide corsslinked tetrapeptide (A2pm->D-ala)) (middle of chain)  (cytosol)

249. murein D,D-carboxypeptidase (murein5p5p) (periplasm) (rxn08892), EC 3.4.16.4
   H2O + two linked disacharide pentapeptide murein units (uncrosslinked, middle of chain) ⇌ D-Alanine + two linked disacharide pentapeptide and tetrapeptide murein units (uncrosslinked, middle of chain)  (cytosol)

250. murein D,D-carboxypeptidase (murein5p4p) (periplasm) (rxn08893), EC 3.4.16.4
   H2O + two linked disacharide pentapeptide and tetrapeptide murein units (uncrosslinked, middle of chain) ⇌ D-Alanine + two linked disacharide tetrapeptide murein units (uncrosslinked, middle of chain)  (cytosol)

251. murein D,D-carboxypeptidase (murein5p3p) (periplasm) (rxn08894), EC 3.4.16.4
   H2O + two linked disacharide pentapeptide and tripeptide murein units (uncrosslinked, middle of chain) ⇌ D-Alanine + two linked disacharide tetrapeptide and tripeptide murein units (uncrosslinked, middle of chain)  (cytosol)

252. murein L,D-carboxypeptidase (murein4p4p) (periplasm) (rxn08927), EC 3.4.17.13
   H2O + two linked disacharide tetrapeptide murein units (uncrosslinked, middle of chain) ⇌ D-Alanine + two linked disacharide tetrapeptide and tripeptide murein units (uncrosslinked, middle of chain)  (cytosol)

253. murein L,D-carboxypeptidase (murein4p3p) (periplasm) (rxn08929), EC 3.4.17.13
   H2O + two linked disacharide tetrapeptide and tripeptide murein units (uncrosslinked, middle of chain) ⇌ D-Alanine + two linked disacharide tripeptide murein units (uncrosslinked, middle of chain)  (cytosol)

254. murein D,D-endopeptidase (murein5px4p) (periplasm) (rxn08897)
   H2O + two disacharide linked murein units, pentapeptide crosslinked tetrapeptide (A2pm->D-ala) (middle of chain) ⇌ two linked disacharide pentapeptide and tetrapeptide murein units (uncrosslinked, middle of chain)  (cytosol)

255. 5'-ribonucleotide phosphohydrolase (rxn05050), EC 3.1.3.5
   H2O + 5'-Ribonucleotide → Phosphate + H+ + Ribonucleoside  (cytosol)

256. FACOAL140(ISO) (rxn05247), EC 6.2.1.3
   ATP + CoA + H+ + fa1 → PPi + AMP + fa1coa  (cytosol)

257. isotetradecanoyl-1-acylglycerol-3-phosphate O-acyltransferase (rxn10216), EC 2.3.1.51
   fa1coa + 1-isotetradecanoyl-sn-glycerol 3-phosphate → CoA + 1,2-diisotetradecanoyl-sn-glycerol 3-phosphate  (cytosol)

258. FACOAL150(anteiso) (rxn05248), EC 6.2.1.3
   ATP + CoA + H+ + fa4 → PPi + AMP + fa4coa  (cytosol)

259. anteisopentadecanoyl-1-acylglycerol-3-phosphate O-acyltransferase (rxn10218), EC 2.3.1.51
   fa4coa + 1-anteisopentadecanoyl-sn-glycerol 3-phosphate → CoA + 1,2-dianteisopentadecanoyl-sn-glycerol 3-phosphate  (cytosol)

260. FACOAL150(ISO) (rxn05249), EC 6.2.1.3
   ATP + CoA + H+ + fa3 → PPi + AMP + fa3coa  (cytosol)

261. isopentadecanoyl-1-acylglycerol-3-phosphate O-acyltransferase (rxn10217), EC 2.3.1.51
   fa3coa + 1-isopentadecanoyl-sn-glycerol 3-phosphate → CoA + 1,2-diisopentadecanoyl-sn-glycerol 3-phosphate  (cytosol)

262. FACOAL160(ISO) (rxn05250), EC 6.2.1.3
   ATP + CoA + H+ + fa6 → PPi + AMP + fa6coa  (cytosol)

263. isohexadecanoyl-1-acylglycerol-3-phosphate O-acyltransferase (rxn10219), EC 2.3.1.51
   fa6coa + 1-isohexadecanoyl-sn-glycerol 3-phosphate → CoA + 1,2-diisohexadecanoyl-sn-glycerol 3-phosphate  (cytosol)

264. FACOAL170(anteiso) (rxn05251), EC 6.2.1.3
   ATP + CoA + H+ + fa12 → PPi + AMP + fa12coa  (cytosol)

265. anteisoheptadecanoyl-1-acylglycerol-3-phosphate O-acyltransferase (rxn10215), EC 2.3.1.51
   fa12coa + 1-anteisoheptadecanoyl-sn-glycerol 3-phosphate → CoA + 1,2-dianteisoheptadecanoyl-sn-glycerol 3-phosphate  (cytosol)

266. FACOAL170(ISO) (rxn05252), EC 6.2.1.3
   ATP + CoA + H+ + fa11 → PPi + AMP + fa11coa  (cytosol)

267. isoheptadecanoyl-1-acylglycerol-3-phosphate O-acyltransferase (rxn10214), EC 2.3.1.51
   fa11coa + 1-isoheptadecanoyl-sn-glycerol 3-phosphate → CoA + 1,2-diisoheptadecanoyl-sn-glycerol 3-phosphate  (cytosol)

268. cysteine synthase (Thiosulfate) (rxn05733), EC 4.2.99.8, 2.5.1.47, 2.5.1.49
   H2S2O3 + O-Acetyl-L-serine + trdrd → Acetate + Sulfite + L-Cysteine + trdox  (cytosol)

269. rxn05778, EC 1.4.1.1, 1.4.1.2, 1.4.1.3, 1.4.1.4, 1.4.1.5, 1.4.1.7, 1.4.1.8, 1.4.1.9, 1.4.1.10, 1.4.1.12, 1.4.1.15, 1.4.1.19, 1.4.1.20
   NADH + NH3 + 2-Oxo acid → H2O + NAD + alpha-Amino acid  (cytosol)

270. rxn05779, EC 1.4.1.1, 1.4.1.2, 1.4.1.3, 1.4.1.4, 1.4.1.5, 1.4.1.7, 1.4.1.8, 1.4.1.9, 1.4.1.10, 1.4.1.12, 1.4.1.15, 1.4.1.19, 1.4.1.20
   NADPH + NH3 + 2-Oxo acid → H2O + NADP + alpha-Amino acid  (cytosol)

271. Secondary_alcohol:NAD+ oxidoreductase (rxn05872), EC 1.1.1.1
   NADH + H+ + Ketone → NAD + Secondary alcohol  (cytosol)

272. Orthophosphoric-monoester phosphohydrolase (alkaline optimum) (rxn05874), EC 3.1.3.1, 3.1.3.2
   H2O + Phosphate monoester → Phosphate + Alcohol + H+  (cytosol)

273. Dethiobiotin:sulfur sulfurtransferase (rxn05927), EC 2.8.1.6
   2 S-Adenosyl-L-methionine + S + Dethiobiotin → 2 L-Methionine + BIOT + 2 5'-Deoxyadenosine  (cytosol)

274. L-Histidinal:NAD+ oxidoreductase (rxn05934), EC 1.1.1.23
   2 NADH + H+ + L-Histidine → H2O + 2 NAD + L-Histidinal  (cytosol)

275. 2-Lysophosphatidylcholine acylhydrolase (rxn05962), EC 3.1.1.5
   2 H2O + Lecithin → 2 Carboxylic acid + 2 H+ + Glycerophosphocholine  (cytosol)

276. Phosphatidylcholine 2-acylhydrolase (rxn05965), EC 3.1.1.4
   H2O + Lecithin → Carboxylic acid + H+ + 2-Lysolecithin  (cytosol)

277. Phosphatidylcholine 1-acylhydrolase (rxn05966), EC 3.1.1.32
   H2O + Lecithin → Carboxylic acid + H+ + 3-Lysolecithin  (cytosol)

278. 2-Acyl-sn-glycero-3-phosphocholine acylhydrolase (rxn01982), EC 3.1.1.5
   H2O + 3-Lysolecithin → Carboxylic acid + H+ + Glycerophosphocholine  (cytosol)

279. triacylglycerol acylhydrolase (rxn05990), EC 3.1.1.3, 3.1.1.34, 3.1.1.79
   H2O + Triglyceride → Carboxylic acid + H+ + 1,2-Diacyl-sn-glycerol  (cytosol)

280. 1,2-Diacyl-sn-glycerol acylhydrolase (rxn06218), EC 3.1.1.3
   H2O + 1,2-Diacyl-sn-glycerol → Carboxylic acid + H+ + 2-Glyceride  (cytosol)

281. acyl-[acyl-carrier-protein]:NAD+ oxidoreductase (rxn05994), EC 1.3.1.9
   NADH + H+ + trans-2,3-Dehydroacyl-[acyl-carrier protein] → NAD + Acyl-[acyl-carrier protein]  (cytosol)

282. Acyl-[acyl-carrier protein]:NADP+ oxidoreductase (A-specific) (rxn05995), EC 1.3.1.10, 1.3.1.39
   NADPH + H+ + trans-2,3-Dehydroacyl-[acyl-carrier protein] → NADP + Acyl-[acyl-carrier protein]  (cytosol)

283. NADH:ubiquinone oxidoreductase (rxn06108), EC 1.6.5.3
   NADH + H+ + Q → NAD + QH2  (cytosol)

284. Protein-tyrosine-phosphate phosphohydrolase (rxn06182), EC 3.1.3.48
   H2O + Protein tyrosine phosphate → Phosphate + H+ + Protein tyrosine  (cytosol)

285. UDP-N-acetyl-D-glucosamine:phosphatidylinositol (rxn06209), EC 2.4.1.198
   UDP-N-acetylglucosamine + 1-Phosphatidyl-myo-inositol ⇌ UDP + N-Acetyl-D-glucosaminylphosphatidylinositol  (cytosol)

286. UDPgalactose:beta-D-galactosyl-1,4-N-acetyl-D-glucosaminide (rxn06244), EC 2.4.1.87
   UDP-galactose + beta-D-Galactosyl-1,4-N-acetyl-D-glucosaminyl-R ⇌ UDP + alpha-D-Galactosyl-1,3-beta-D-galactosyl-1,4-N-acetyl-D- glucosaminyl-R  (cytosol)

287. rxn06285, EC 2.1.1.72
   S-Adenosyl-L-methionine + DNA adenine → S-Adenosyl-homocysteine + H+ + DNA 6-methylaminopurine  (cytosol)

288. tRNA-uridine uracilmutase (rxn06298), EC 5.4.99.12
   tRNA uridine → tRNA pseudouridine  (cytosol)

289. Plasmenylcholine 2-acylhydrolase (rxn06312), EC 3.1.1.4
   H2O + Plasmenylcholine → H+ + 1-Alkenylglycerophosphocholine + Alkanate  (cytosol)

290. 1-(1-Alkenyl)-sn-glycero-3-phosphocholine acylhydrolase (rxn03102), EC 3.1.1.5
   H2O + 1-Alkenylglycerophosphocholine → H+ + Glycerophosphocholine + Alkenate  (cytosol)

291. alpha-L-fucoside fucohydrolase (rxn06328), EC 3.2.1.51
   H2O + alpha-L-Fucoside → Alcohol + L-Fucose  (cytosol)

292. ADP-D-ribosyl-[dinitrogen reductase] ADPribosylhydrolase (rxn06381), EC 3.2.2.24
   H2O + ADP-D-ribosyl-[dinitrogen reductase] ⇌ ADP-D-ribose + [Dinitrogen reductase]  (cytosol)

293. rxn06394, EC 3.2.1.18
   H2O + GM3 → Neu5Ac + LacCer  (cytosol)

294. tRNA-guanine:queuine tRNA-ribosyltransferase (rxn06485), EC 2.4.2.29
   Base Q + tRNA guanine → H+ + Guanine + tRNA queuine  (cytosol)

295. Monoamide of a dicarboxylic acid amidohydrolase (rxn06489), EC 3.5.1.3
   H2O + Monoamide of a dicarboxylic acid → NH3 + Dicarboxylate  (cytosol)

296. NADH:protein-disulfide oxidoreductase (rxn06525), EC 1.8.1.8
   NAD + Protein dithiol → NADH + H+ + Protein disulfide  (cytosol)

297. NADPH:protein-disulfide oxidoreductase (rxn06526), EC 1.8.1.8
   NADP + Protein dithiol ⇌ NADPH + H+ + Protein disulfide  (cytosol)

298. UDPglucose:poly(glycerol-phosphate) alpha-D-glucosyltransferase (rxn06565), EC 2.4.1.52
   UDP-glucose + (Glycerophosphate)n ⇌ UDP + alpha-D-Glucosylpoly(glycerol phosphate)  (cytosol)

299. S-(2-Hydroxyacyl)glutathione hydrolase (rxn06584), EC 3.1.2.6
   H2O + S-(2-Hydroxyacyl)glutathione → GSH + 2-Hydroxy carboxylate  (cytosol)

300. arsenate reductase (rxn08171), EC 1.20.4.1
   2 GSH + 2 H+ + Arsenate ⇌ H2O + Oxidized glutathione + Arsenite  (cytosol)

301. Aminoacyl-tRNA aminoacylhydrolase (rxn06624), EC 3.1.1.29
   H2O + N-Substituted aminoacyl-tRNA → H+ + tRNA + N-Substituted amino acid  (cytosol)

302. 2'-Deoxyribonucleoside diphosphate:oxidized-thioredoxin (rxn06641), EC 1.17.4.1
   trdrd + Ribonucleoside diphosphate → H2O + 2'-Deoxyribonucleoside diphosphate + trdox  (cytosol)

303. 2'-Deoxyribonucleoside triphosphate:oxydized-thioredoxin (rxn06648), EC 1.17.4.2
   Ribonucleoside triphosphate + trdrd → H2O + 2'-Deoxyribonucleoside triphosphate + trdox  (cytosol)

304. rxn06760, EC 3.2.1.18
   H2O + GD1a → Neu5Ac + GM1  (cytosol)

305. D-Galactosyl-N-acetyl-D-galactosaminyl-(N-acetylneuraminyl)-D- (rxn06751), EC 3.2.1.23
   H2O + GM1 → Galactose + GM2  (cytosol)

306. rxn06752, EC 3.2.1.18
   H2O + GM2 → Neu5Ac + GA2  (cytosol)

307. Cyanoglycoside glucohydrolase (rxn06823), EC 3.2.1.21
   H2O + Cyanoglycoside → D-Glucose + Cyanohydrin  (cytosol)

308. rxn06889, EC 1.1.1.1
   cis-3-Chloro-2-propene-1-ol → 2 H+ + cis-3-Chloroallyl aldehyde  (cytosol)

309. rubredoxin:superoxide oxidoreductase (rxn06958), EC 1.15.1.2
   2 H+ + O2- + Reduced rubredoxin ⇌ H2O2 + Oxidized rubredoxin  (cytosol)

310. rxn07056, EC 3.5.1.1, 3.5.1.2, 3.5.1.3, 3.5.1.4, 3.5.1.5, 3.5.1.6, 3.5.1.12, 3.5.1.19, 3.5.1.20, 3.5.1.29, 3.5.1.30, 3.5.1.35, 3.5.1.38, 3.5.1.42, 3.5.1.43, 3.5.1.44
   H2O + Amide → NH3 + Carboxylic acid  (cytosol)

311. rxn07059, EC 3.5.3.5, 3.5.3.6, 3.5.3.9, 3.5.3.12, 3.5.3.13
   NH3 + Amide → H2O + H+ + Amidines  (cytosol)

312. alpha-D-glucuronate:N-acetyl-beta-D-galactosaminyl-(1->4)-beta-D- (rxn07241), EC 2.4.1.226
   UDPglucuronate + N-Acetyl-beta-D-galactosaminyl-(1->4)-beta-D- glucuronosylproteoglycan ⇌ UDP + beta-D-Glucuronosyl-(1->3)-N-acetyl-beta-D-galactosaminyl-(1->4)- beta-D-glucuronosylproteoglycan  (cytosol)

313. myo-inositol-hexakisphosphate 5-phosphohydrolase (rxn07414), EC 3.1.3.62, 3.1.3.72
   H2O + Phytate → Phosphate + H+ + myo-Inositol 1,2,3,4,6-pentakisphosphate  (cytosol)

314. myo-inositol-hexakisphosphate 5-phosphohydrolase (rxn07415), EC 3.1.3.62
   H2O + Phytate → Phosphate + H+ + myo-Inositol pentakisphosphate  (cytosol)

315. rxn07846, EC 4.6.1.-
   2 GTP ⇌ 2 PPi + cdiGMP  (cytosol)

316. 3-oxoacyl-[acyl-carrier-protein] reductase (n-C12:1) (rxn07987), EC 1.1.1.100
   NADPH + H+ + 3-oxo-cis-dodec-5-enoyl-[acyl-carrier protein] → NADP + (R)-3-hydroxy-cis-dodec-5-enoyl-[acyl-carrier protein]  (cytosol)

317. 3-oxoacyl-[acyl-carrier-protein] reductase (n-C14:1) (rxn07989), EC 1.1.1.100
   NADPH + H+ + 3-oxo-cis-myristol-7-eoyl-[acyl-carrier protein] → NADP + (R)-3-hydroxy-cis-myristol-7-eoyl-[acyl-carrier protein]  (cytosol)

318. 3-oxoacyl-[acyl-carrier-protein] reductase (n-C16:1) (rxn07991), EC 1.1.1.100
   NADPH + H+ + 3-oxo-cis-palm-9-eoyl-[acyl-carrier protein] → NADP + (R)-3-hydroxy-cis-palm-9-eoyl-[acyl-carrier protein]  (cytosol)

319. 3-oxoacyl-[acyl-carrier-protein] reductase (n-C18:0) (rxn07992), EC 1.1.1.100
   NADPH + H+ + 3-Oxooctadecanoyl-[acyl-carrier protein] → NADP + R-3-Hydroxyoctadecanoyl-acyl-carrierprotein-  (cytosol)

320. 3-oxoacyl-[acyl-carrier-protein] reductase (n-C18:1) (rxn07993), EC 1.1.1.100
   NADPH + H+ + 3-oxo-cis-vacc-11-enoyl-[acyl-carrier protein] → NADP + (R)-3-hydroxy-cis-vacc-11-enoyl-[acyl-carrier protein]  (cytosol)

321. 3-oxoacyl-[acyl-carrier-protein] reductase (n-C4:0) (rxn07994), EC 1.1.1.100
   NADPH + H+ + Acetoacetyl-ACP → NADP + (R)-3-Hydroxyacyl-[acyl-carrier protein]  (cytosol)

322. Biotin synthase (rxn08180), EC 2.8.1.6
   S-Adenosyl-L-methionine + S + Dethiobiotin → L-Methionine + H+ + BIOT + 5'-Deoxyadenosine  (cytosol)

323. diacylglycerol kinase (n-C12:0) (rxn08294), EC 2.7.1.107
   ATP + 1,2-Diacyl-sn-glycerol didodecanoyl → ADP + 1,2-didodecanoyl-sn-glycerol 3-phosphate  (cytosol)

324. Phospholipase A1 (phosphatidate, n-C12:0) (periplasm) (rxn09123), EC 3.1.1.32
   H2O + 1,2-didodecanoyl-sn-glycerol 3-phosphate → H+ + ddca + 2-dodecanoyl-sn-glycerol 3-phosphate  (cytosol)

325. Lysophospholipase L2 (2-acylglycerophosphotidate, n-C12:0) (rxn08817), EC 3.1.1.5
   H2O + 2-dodecanoyl-sn-glycerol 3-phosphate → H+ + Glycerol-3-phosphate + ddca  (cytosol)

326. Phospholipase A2 (phosphatidate, n-C12:0) (periplasm) (rxn09144), EC 3.1.1.4
   H2O + 1,2-didodecanoyl-sn-glycerol 3-phosphate → H+ + ddca + 1-dodecanoyl-sn-glycerol 3-phosphate  (cytosol)

327. 1-tetradecanoyl-sn-glycerol 3-phosphate O-acyltransferase (n-C12:0) (rxn08083), EC 2.3.1.51
   Dodecanoyl-ACP + 1-dodecanoyl-sn-glycerol 3-phosphate → ACP + 1,2-didodecanoyl-sn-glycerol 3-phosphate  (cytosol)

328. Lysophospholipase L1 (2-acylglycerophosphotidate, n-C12:0) (periplasm) (rxn08796), EC 3.1.1.5
   H2O + 1-dodecanoyl-sn-glycerol 3-phosphate → H+ + Glycerol-3-phosphate + ddca  (cytosol)

329. diacylglycerol kinase (n-C14:0) (rxn08295), EC 2.7.1.107
   ATP + 1,2-Diacyl-sn-glycerol ditetradecanoyl → ADP + 1,2-ditetradecanoyl-sn-glycerol 3-phosphate  (cytosol)

330. Phospholipase A1 (phosphatidate, n-C14:0) (periplasm) (rxn09124), EC 3.1.1.32
   H2O + 1,2-ditetradecanoyl-sn-glycerol 3-phosphate → H+ + Myristic acid + 2-tetradecanoyl-sn-glycerol 3-phosphate  (cytosol)

331. Lysophospholipase L2 (2-acylglycerophosphotidate, n-C14:0) (rxn08818), EC 3.1.1.5
   H2O + 2-tetradecanoyl-sn-glycerol 3-phosphate → H+ + Glycerol-3-phosphate + Myristic acid  (cytosol)

332. Phospholipase A2 (phosphatidate, n-C14:0) (periplasm) (rxn09145), EC 3.1.1.4
   H2O + 1,2-ditetradecanoyl-sn-glycerol 3-phosphate → H+ + Myristic acid + 1-tetradecanoyl-sn-glycerol 3-phosphate  (cytosol)

333. 1-tetradecanoyl-sn-glycerol 3-phosphate O-acyltransferase (n-C14:0) (rxn08084), EC 2.3.1.51
   Myristoyl-ACP + 1-tetradecanoyl-sn-glycerol 3-phosphate → ACP + 1,2-ditetradecanoyl-sn-glycerol 3-phosphate  (cytosol)

334. Lysophospholipase L1 (2-acylglycerophosphotidate, n-C14:0) (periplasm) (rxn08797), EC 3.1.1.5
   H2O + 1-tetradecanoyl-sn-glycerol 3-phosphate → H+ + Glycerol-3-phosphate + Myristic acid  (cytosol)

335. myristoyl-1-acylglycerol-3-phosphate O-acyltransferase (rxn10212), EC 2.3.1.51
   Myristoyl-CoA + 1-tetradecanoyl-sn-glycerol 3-phosphate → CoA + 1,2-ditetradecanoyl-sn-glycerol 3-phosphate  (cytosol)

336. diacylglycerol kinase (n-C14:1) (rxn08296), EC 2.7.1.107
   ATP + 1,2-Diacyl-sn-glycerol ditetradec-7-enoyl → ADP + 1,2-ditetradec-7-enoyl-sn-glycerol 3-phosphate  (cytosol)